Xanthomonas oryzae pv. oryzae CIX2374
=====================================

Carbohydrate-active enzymes of this genome, by CAZy family (locus or protein name [GenBank protein]).
Taxonomy ID: 64187
Lineage: cellular organisms; Bacteria; Pseudomonadati; Pseudomonadota; Gammaproteobacteria; Lysobacterales; Lysobacteraceae; Xanthomonas; Xanthomonas oryzae
Glycoside Hydrolases (GH) in 74 proteins; GlycosylTransferases (GT) in 41 proteins; Polysaccharide Lyases (PL) in 1 proteins; Carbohydrate Esterases (CE) in 5 proteins; Carbohydrate-Binding Modules (CBM) in 14 proteins

GH2
  EYR02_15610 [QBI14355.1]
  EYR02_03760 [QBI11396.1]
GH3
  EYR02_15190 (NagZ) [QBI13082.1]
  EYR02_15615 [QBI13143.1]
  EYR02_21550 [QBI13991.1]
  EYR02_09560 [QBI12241.1]
  EYR02_14525 [QBI14344.1]
  EYR02_19735 [QBI13743.1]
GH5
  EYR02_09590 [QBI14270.1]
  EYR02_00190 [QBI14126.1]
  EYR02_00200 [QBI10876.1]
  EYR02_00175 [QBI10875.1]
GH5+CBM2
  EYR02_03370 [QBI11335.1]
GH5+CBM63
  EYR02_03245 [QBI11320.1]
GH6
  EYR02_03250 [QBI11321.1]
GH10
  EYR02_21615 [QBI13998.1]
GH12
  EYR02_18185 [QBI14397.1]
GH13
  EYR02_00615 (TreS) [QBI10930.1]
  EYR02_18100 [QBI13502.1]
  EYR02_01890 (TreY) [QBI11119.1]
GH15
  EYR02_16805 [QBI13314.1]
  EYR02_20870 [QBI13894.1]
GH18
  EYR02_15595 [QBI13142.1]
GH19
  EYR02_02770 [QBI11259.1]
GH23
  EYR02_12695 [QBI14321.1]
  EYR02_18475 [QBI13555.1]
GH23+CBM50
  EYR02_05685 [QBI11681.1]
  EYR02_08290 [QBI12051.1]
GH28
  EYR02_12360 [QBI12653.1]
  EYR02_03595 [QBI11373.1]
GH29
  EYR02_15335 [QBI13105.1]
  EYR02_15590 [QBI13141.1]
GH30
  EYR02_04945 [QBI11568.1]
GH33
  EYR02_15700 [QBI13153.1]
GH35
  EYR02_13215 (fragment) [QBI12772.1]
  EYR02_13210 (fragment) [QBI12771.1]
  EYR02_15675 [QBI13150.1]
  EYR02_13205 (fragment) [QBI12770.1]
  EYR02_13200 (fragment) [QBI12769.1]
GH37
  EYR02_03310 (TreA) [QBI11328.1]
GH43
  EYR02_13160 [QBI12761.1]
  EYR02_21645 [QBI14001.1]
GH43+CBM91
  EYR02_21545 [QBI13990.1]
GH51
  EYR02_16380 [QBI14365.1]
GH67
  EYR02_21530 [QBI13987.1]
GH73
  EYR02_10575 (FlgJ) [QBI12395.1]
GH77
  EYR02_01885 (MalQ) [QBI14147.1]
GH84
  EYR02_20105 [QBI13790.1]
GH89
  EYR02_03765 [QBI11397.1]
GH92
  EYR02_15665 [QBI13149.1]
GH94
  EYR02_21335 [QBI13954.1]
GH98+CBM35
  EYR02_04450 [QBI11493.1]
GH103
  EYR02_03600 (MltB) [QBI11374.1]
  EYR02_21835 [QBI14025.1]
  EYR02_20785 [QBI13882.1]
GH104
  EYR02_09320 [QBI12205.1]
GH113
  EYR02_18255 [QBI13518.1]
GH115
  EYR02_21330 [QBI13953.1]
GH121
  EYR02_13165 [QBI12762.1]
GH125
  EYR02_15660 [QBI13148.1]
GH144
  EYR02_12060 [QBI12606.1]
GH158
  EYR02_04290 [QBI14183.1]
GH186
  EYR02_21770 [QBI14020.1]
GHnc
  EYR02_01805 [QBI11106.1]
  EYR02_05920 (MltG) [QBI11714.1]
  EYR02_03605 [QBI11375.1]
GHnc+GH13
  EYR02_00620 [QBI10931.1]
GT2
  EYR02_20900 [QBI13899.1]
  EYR02_19985 [QBI13777.1]
  EYR02_02555 [QBI11222.1]
  EYR02_09015 [QBI12158.1]
  EYR02_18705 [QBI13587.1]
  EYR02_03810 (PgaC) [QBI11405.1]
  EYR02_03400 (MdoH) [QBI11338.1]
  EYR02_19315 [QBI13682.1]
  EYR02_15460 [QBI13118.1]
  EYR02_18280 [QBI13522.1]
  EYR02_18270 [QBI13520.1]
GT2+GT2
  EYR02_10470 [QBI12375.1]
GT2+GTnc
  EYR02_15810 [QBI13172.1]
GT4
  EYR02_09045 [QBI12164.1]
  EYR02_18715 (fragment) [QBI14405.1]
  EYR02_17920 [QBI13476.1]
  EYR02_05535 [QBI11663.1]
  EYR02_09050 [QBI12165.1]
  EYR02_13400 [QBI12802.1]
GT5
  EYR02_01870 (GlgA) [QBI11116.1]
GT9
  EYR02_05755 [QBI11688.1]
GT19
  EYR02_14750 [QBI13012.1]
GT20
  EYR02_16810 (OtsA) [QBI13315.1]
GT25
  EYR02_00665 [QBI10939.1]
GT26
  EYR02_13375 [QBI14332.1]
GT28
  EYR02_04215 (MurG) [QBI11461.1]
GT30
  EYR02_17905 [QBI13473.1]
GT32
  EYR02_13055 [QBI12748.1]
GT41
  EYR02_04995 [QBI11576.1]
GT51
  EYR02_15805 (MrcB) [QBI13171.1]
  EYR02_17465 [QBI13409.1]
  EYR02_15465 [QBI13119.1]
GT70
  EYR02_13385 [QBI12799.1]
GT94
  EYR02_13395 [QBI12801.1]
GT119
  EYR02_04210 (FtsW) [QBI11460.1]
  EYR02_03575 (RodA) [QBI11370.1]
GT121
  EYR02_02550 [QBI11221.1]
  EYR02_17915 [QBI13475.1]
GTnc
  EYR02_18320 [QBI13527.1]
  EYR02_03935 [QBI11418.1]
PL4
  EYR02_18175 [QBI13511.1]
CE4+GH153
  EYR02_03815 (PgaB) [QBI11406.1]
CE8
  EYR02_12350 [QBI12651.1]
CE9
  EYR02_03795 (NagA) [QBI11403.1]
CE11
  EYR02_04245 [QBI11467.1]
CE20
  EYR02_21535 [QBI13988.1]
CBM32
  EYR02_12040 [QBI12602.1]
CBM48+GH13
  EYR02_00610 (GlgB) [QBI10929.1]
  EYR02_16960 (GlgX) [QBI13334.1]
  EYR02_01880 (TreZ) [QBI11118.1]
  EYR02_01900 (GlgX) [QBI11121.1]
  EYR02_01875 [QBI11117.1]
CBM50
  EYR02_02525 [QBI14159.1]
  EYR02_09220 [QBI12192.1]